Solute transport > carrier-mediated transport > CDF superfamily > CDF family > manganese cation transporter (Mn-CDF)
Medicago truncatula, MapMan bin assignment (PLAZA 5.0)

Identifier: 24.2.9.2.2
Parent bin: Solute transport > carrier-mediated transport > CDF superfamily > CDF family

Genes assigned to this bin (6):
Medtr2g064405, Medtr3g062610, Medtr3g080090, Medtr5g075680, Medtr7g022890, Medtr8g046550
